UDP-alpha-D-glucuronate biosynthesis in Medicago truncatula

Class: Nucleotide-sugar biosynthesis. Proteins placed by automatic annotation (unreviewed entries).

Sub-pathway: UDP-alpha-D-glucuronate from UDP-alpha-D-glucose
Step 1 of 1: UDP-glucose 6-dehydrogenase (EC 1.1.1.22). Genes: MTR_4g082990 (G7JHH3), MTR_5g043970 (G7JWR8), MTR_7g012950 (G7L571), I3SQG7, MTR_4g109360 (A0A072UQP6)
  UDP-alpha-D-glucose + 2 NAD(+) + H2O = UDP-alpha-D-glucuronate + 2 NADH + 3 H(+) [RHEA:23596]

Not placed at a step:
Other members. Genes: B7FLA7
